Clusters of the STRING functional association network
Organism: Erythranthe guttata

Mixed, incl. Regulation of sulfur amino acid metabolic process, and SHR-binding domain of vacuolar-sorting associated protein 13: A0A022PQ42, A0A022QLW5, A0A022RFC5, A0A022RSP0, A0A022RX61
Mixed, incl. Acquisition of seed longevity, and Auxin canalisation: A0A022RIN9, A0A022RTB8, A0A022RVR8, A0A022RXX7, A0A022RZ51
Mixed, incl. Lumenal side of membrane, and Protein kinase binding: A0A022QH85, A0A022QX11, A0A022R1M7, A0A022R527, A0A022RK59, A0A022RP71, A0A022RTA4
Mixed, incl. Protein POLAR-like, and Pyridoxamine 5-phosphate oxidase: A0A022Q226, A0A022Q4Y2, A0A022QUN2, A0A022QZ11, A0A022R627, A0A022R8A4
Mixed, incl. DCD domain-containing protein NRP-like, and Outer envelope membrane protein 7-like: A0A022PUK2, A0A022Q190, A0A022QFG2, A0A022QI00, A0A022RT70, A0A022RUK4
Cytosolic small ribosomal subunit: A0A022PXH0, A0A022Q8S6, A0A022QAH5, A0A022QBE3, A0A022QBZ2, A0A022QDY4, A0A022QER9, A0A022QF82, A0A022QJY6, A0A022QWM7, A0A022QYK0, A0A022R123, A0A022R316, A0A022R3W0, A0A022RNG9, A0A022RRU5, A0A022RS79, A0A022S190
Mixed, incl. CCR4-NOT transcription complex subunit 10, and Cell differentiation family, Rcd1-like: A0A022Q2C1, A0A022QB10, A0A022QCT4, A0A022QLK8, A0A022QQG7, A0A022R2X0
Meprin and TRAF homology, and Mannan endo-1,4-beta-mannosidase-like: A0A022PRJ0, A0A022PSR6, A0A022PUR3, A0A022PWH0, A0A022Q285, A0A022Q3Z9, A0A022Q7C3, A0A022Q851, A0A022Q8S4, A0A022QA79, A0A022QAD8, A0A022QCC0, A0A022QCC5, A0A022QD59, A0A022QD79, A0A022QE93, A0A022QJD9, A0A022QNB9, A0A022QSE0, A0A022QSI5, A0A022QVH0, A0A022QWX7, A0A022RAL5, A0A022RCF3, A0A022REZ8, A0A022RGB8, A0A022RJK1, A0A022RJK2, A0A022RKR9, A0A022RKS4, A0A022RLS7, A0A022RLT1, A0A022RLT7, A0A022RLT9, A0A022RLU4, A0A022RM13, A0A022RM25, A0A022RM27, A0A022RM52, A0A022RMC3, A0A022RMK8, A0A022RQ06, A0A022RQ10, A0A022RQ20, A0A022RQ25, A0A022RRS5, A0A022RSZ8, A0A022RYY1, A0A022S0C9, A0A022S0E3, A0A022S0L0, A0A022S3C2, A0A022S3D3
Mixed, incl. Mannan endo-1,4-beta-mannosidase-like, and Meprin and TRAF homology: A0A022PRJ0, A0A022PSR6, A0A022PUR3, A0A022Q285, A0A022Q3Z9, A0A022Q7C3, A0A022Q851, A0A022Q8S4, A0A022QA79, A0A022QAD8, A0A022QCC0, A0A022QCC5, A0A022QD59, A0A022QD79, A0A022QE93, A0A022QNB9, A0A022QSE0, A0A022QSI5, A0A022QVH0, A0A022QWX7, A0A022RAL5, A0A022RCF3, A0A022REZ8, A0A022RGB8, A0A022RJK1, A0A022RJK2, A0A022RKS4, A0A022RLS7, A0A022RLT1, A0A022RLT7, A0A022RLT9, A0A022RLU4, A0A022RM13, A0A022RM27, A0A022RM52, A0A022RMC3, A0A022RQ06, A0A022RQ10, A0A022RQ20, A0A022RQ25, A0A022RRS5, A0A022RSZ8, A0A022RYY1, A0A022S0C9, A0A022S0E3, A0A022S0L0, A0A022S3C2, A0A022S3D3
Mixed, incl. Cytokinin biosynthesis, and Meprin and TRAF homology: A0A022PRJ0, A0A022PUR3, A0A022Q7C3, A0A022Q8S4, A0A022QCC0, A0A022QCC5, A0A022QD59, A0A022QD79, A0A022QE93, A0A022QNB9, A0A022QSE0, A0A022QVH0, A0A022QWX7, A0A022RAL5, A0A022RCF3, A0A022RGB8, A0A022RJK1, A0A022RJK2, A0A022RLS7, A0A022RLT7, A0A022RLT9, A0A022RLU4, A0A022RM13, A0A022RM27, A0A022RQ20, A0A022RYY1
Mannan endo-1,4-beta-mannosidase-like, and Meprin and TRAF homology: A0A022PSR6, A0A022Q285, A0A022Q3Z9, A0A022Q851, A0A022QA79, A0A022QAD8, A0A022QSI5, A0A022REZ8, A0A022RKS4, A0A022RM52, A0A022RMC3, A0A022RQ06, A0A022RQ10, A0A022RQ25, A0A022RRS5, A0A022RSZ8, A0A022S0C9, A0A022S0E3, A0A022S0L0, A0A022S3C2, A0A022S3D3
Mannan endo-1,4-beta-mannosidase-like, and Fructokinase activity: A0A022Q285, A0A022Q3Z9, A0A022Q851, A0A022QAD8, A0A022QSI5, A0A022REZ8, A0A022RKS4, A0A022RM52, A0A022RQ25, A0A022RRS5, A0A022RSZ8, A0A022S0C9, A0A022S0E3, A0A022S0L0, A0A022S3C2, A0A022S3D3
Mannan endo-1,4-beta-mannosidase-like: A0A022Q285, A0A022Q3Z9, A0A022Q851, A0A022QAD8, A0A022REZ8, A0A022RSZ8, A0A022S0C9, A0A022S0E3, A0A022S0L0, A0A022S3C2, A0A022S3D3
Mannan endo-1,4-beta-mannosidase-like, and Fructokinase activity: A0A022Q285, A0A022Q3Z9, A0A022QAD8, A0A022REZ8, A0A022RSZ8
Shugoshin, plant, and Protein Patronus: A0A022QD84, A0A022QXZ6, A0A022RI36, A0A022RMM4, A0A022S1T1
rDNA binding, and Zinc finger binding to DNA consensus sequence [AT]GATA[AG]: A0A022Q2S2, A0A022QYG3, A0A022RM46, A0A022RQ35, A0A022RUZ3
Mixed, incl. MATH domain, and C2H2-type zinc-finger protein AZF1/2/3-like: A0A022PZZ4, A0A022Q8U7, A0A022QA38, A0A022QA63, A0A022QA82, A0A022QBF9, A0A022QC78, A0A022QC91, A0A022QCD1, A0A022QD54, A0A022QD63, A0A022QD70, A0A022QE70, A0A022QE85, A0A022QEA1, A0A022QEA5, A0A022QGA8, A0A022QGD3, A0A022QGE2, A0A022QGF3, A0A022QP14, A0A022QPN1, A0A022QU33, A0A022QU68, A0A022QYD8, A0A022R3B8, A0A022R8L8, A0A022RAE8, A0A022RC16, A0A022RC17, A0A022RCZ8, A0A022RH00, A0A022RH51, A0A022RN89, A0A022RUJ5, A0A022RY74, A0A022S1M3
Mixed, incl. MATH domain, and C2H2-type zinc-finger protein AZF1/2/3-like: A0A022PZZ4, A0A022QA82, A0A022QC78, A0A022QC91, A0A022QCD1, A0A022QD63, A0A022QD70, A0A022QE70, A0A022QE85, A0A022QEA1, A0A022QGA8, A0A022QGD3, A0A022QGE2, A0A022QGF3, A0A022QP14, A0A022QPN1, A0A022QU33, A0A022QU68, A0A022QYD8, A0A022R3B8, A0A022R8L8, A0A022RC16, A0A022RC17, A0A022RCZ8, A0A022RH00, A0A022RH51, A0A022RN89, A0A022RUJ5, A0A022S1M3
Mixed, incl. MATH domain, and Zinc finger protein CONSTANS-like: A0A022PZZ4, A0A022QC78, A0A022QC91, A0A022QCD1, A0A022QD63, A0A022QD70, A0A022QE70, A0A022QE85, A0A022QEA1, A0A022QGA8, A0A022QGE2, A0A022QGF3, A0A022QPN1, A0A022QU33, A0A022QU68, A0A022QYD8, A0A022R3B8, A0A022R8L8, A0A022RC16, A0A022RCZ8, A0A022RH51, A0A022RUJ5, A0A022S1M3
Mixed, incl. MATH domain, and Zinc finger protein CONSTANS-like: A0A022PZZ4, A0A022QC78, A0A022QC91, A0A022QCD1, A0A022QD63, A0A022QE70, A0A022QE85, A0A022QGA8, A0A022QGF3, A0A022QPN1, A0A022QU33, A0A022QU68, A0A022QYD8, A0A022R3B8, A0A022RC16, A0A022RH51, A0A022RUJ5, A0A022S1M3
Mixed, incl. Etioplast envelope, and BTB And C-terminal Kelch: A0A022QC78, A0A022QCD1, A0A022QE70, A0A022QGF3, A0A022QU33, A0A022R3B8, A0A022RC16, A0A022S1M3
Mixed, incl. Zinc finger protein CONSTANS-like, and Mature ribosome assembly: A0A022PZZ4, A0A022QC91, A0A022QD63, A0A022QPN1, A0A022QU68, A0A022QYD8, A0A022RUJ5
Mixed, incl. Negative regulation of cytokinin-activated signaling pathway, and Phagocytosis: A0A022PUW6, A0A022Q0L8, A0A022QD82, A0A022QKP4, A0A022RC66
Mixed, incl. Zinc finger, SIAH-type, and Peptidyl-threonine modification: A0A022PQN6, A0A022PTJ7, A0A022PW39, A0A022PWT2, A0A022PWX8, A0A022PXV6, A0A022PY55, A0A022PYE2, A0A022PZJ2, A0A022Q0H5, A0A022Q6V8, A0A022Q951, A0A022QCR4, A0A022QH41, A0A022QQZ1, A0A022QWS8, A0A022QZH0, A0A022QZM2, A0A022R0B9, A0A022R8B9, A0A022RD45, A0A022RF95, A0A022RHK1, A0A022RJ20, A0A022RK12, A0A022RKH5, A0A022RLP6, A0A022RMX9, A0A022RNU5, A0A022RPM0, A0A022RQV7, A0A022RU14, A0A022RVJ7, A0A022RXT6, A0A022RXZ8, A0A022RZ31, A0A022S047, A0A022S0V8, A0A022S1M0, A0A022S225, A0A022S2K0, A0A022S3U6
Zinc finger, SIAH-type, and Protein indeterminate-domain 1-16: A0A022PTJ7, A0A022PWT2, A0A022PXV6, A0A022PYE2, A0A022PZJ2, A0A022Q951, A0A022QZH0, A0A022QZM2, A0A022R0B9, A0A022RD45, A0A022RF95, A0A022RK12, A0A022RLP6, A0A022RMX9, A0A022RNU5, A0A022RPM0, A0A022RVJ7, A0A022S047, A0A022S3U6
Zinc finger, SIAH-type, and Response to cytokine: A0A022PXV6, A0A022PYE2, A0A022PZJ2, A0A022Q951, A0A022QZH0, A0A022RD45, A0A022RK12, A0A022RMX9, A0A022RNU5, A0A022RVJ7, A0A022S047, A0A022S3U6
E3 ubiquitin-protein ligase SINA-like, plant, and Response to cytokine: A0A022Q951, A0A022QZH0, A0A022RK12, A0A022RMX9, A0A022S047
BPM, C-terminal, and Zinc finger, SIAH-type: A0A022PTJ7, A0A022PWT2, A0A022QZM2, A0A022R0B9, A0A022RLP6
Peptidyl-threonine modification, and WD repeat-containing protein DCAF7-like: A0A022PQN6, A0A022PW39, A0A022PWX8, A0A022PY55, A0A022Q0H5, A0A022Q6V8, A0A022QCR4, A0A022QH41, A0A022QQZ1, A0A022QWS8, A0A022RHK1, A0A022RKH5, A0A022RU14, A0A022RXT6, A0A022RXZ8, A0A022RZ31, A0A022S0V8, A0A022S225
WD repeat-containing protein DCAF7-like, and Peptidyl-threonine modification: A0A022PQN6, A0A022PW39, A0A022PY55, A0A022Q0H5, A0A022Q6V8, A0A022QCR4, A0A022RU14, A0A022RXT6, A0A022RXZ8, A0A022RZ31, A0A022S0V8, A0A022S225
WD repeat-containing protein DCAF7-like, and Peptidyl-threonine modification: A0A022PY55, A0A022RU14, A0A022RXT6, A0A022RXZ8, A0A022S0V8
Mixed, incl. Protein of unknown function DUF1365, and Saposin B type domain: A0A022QD98, A0A022QE74, A0A022QE89, A0A022QL35, A0A022QSV1, A0A022R2H6, A0A022R3H1, A0A022RKQ6, A0A022RQC1, A0A022S063
Mixed, incl. Saposin B type domain, and Preribosome, small subunit precursor: A0A022QL35, A0A022QSV1, A0A022RKQ6, A0A022RQC1, A0A022S063
Mixed, incl. Protein of unknown function DUF1365, and PLAC8 family: A0A022QD98, A0A022QE74, A0A022QE89, A0A022R2H6, A0A022R3H1
Mixed, incl. Citrate transmembrane transporter activity, and Protein SENSITIVE TO PROTON RHIZOTOXICITY 1/2: A0A022PSG8, A0A022PSJ7, A0A022Q4D6, A0A022QGF6, A0A022QKL0, A0A022R7A2, A0A022RE84, A0A022RKR6, A0A022RQ16, A0A022S0E9, A0A022S1P8, A0A022S5K9
Citrate transmembrane transporter activity, and Protein SENSITIVE TO PROTON RHIZOTOXICITY 1/2: A0A022PSJ7, A0A022QGF6, A0A022R7A2, A0A022RE84, A0A022S1P8
BTB/POZ and MATH domain-containing protein 1-6, and E2F Family: A0A022Q2Q1, A0A022Q6X4, A0A022QUP2, A0A022RXH2, A0A022RXS7
Cytosolic small ribosomal subunit: A0A022PXH0, A0A022Q8S6, A0A022QBZ2, A0A022QDY4, A0A022QER9, A0A022QF82, A0A022QJY6, A0A022QWM7, A0A022QYK0, A0A022R316, A0A022RRU5, A0A022RS79, A0A022S190
Mixed, incl. Ras GTPase-activating protein-binding protein, and Pumilio homology domain: A0A022PTC4, A0A022PUQ4, A0A022PVA2, A0A022Q420, A0A022Q600, A0A022Q7J8, A0A022QHN3, A0A022QKN9, A0A022QM48, A0A022QQU7, A0A022R1B0, A0A022R1W1, A0A022R7M1, A0A022RAI3, A0A022RCC7, A0A022RFS6, A0A022RGH2, A0A022RHI4, A0A022RIU8, A0A022RIW8, A0A022RLJ7, A0A022RSE6, A0A022RWR7, A0A022RXQ8, A0A022S056, A0A022S0W4, A0A022S1W7, A0A022S3A1
Subtilisin-like protease: A0A022PSX6, A0A022PX99, A0A022PXM8, A0A022PZA7, A0A022Q0H1, A0A022Q7R1, A0A022Q9W0, A0A022QA56, A0A022QBU2, A0A022QDZ5, A0A022QFT2, A0A022QG34, A0A022QH31, A0A022QIJ9, A0A022QIV4, A0A022QJ07, A0A022QJL7, A0A022QJV1, A0A022QKN8, A0A022QLH1, A0A022QLH5, A0A022QLH9, A0A022QLT3, A0A022QLT7, A0A022QN37, A0A022QN41, A0A022QNP7, A0A022QNY5, A0A022QP27, A0A022QPJ4, A0A022QPP8, A0A022QPY0, A0A022QQJ7, A0A022QQK2, A0A022QQK7, A0A022QSV9, A0A022QSW9, A0A022QTC5, A0A022QTQ2, A0A022QVE0, A0A022QW49, A0A022QYB0, A0A022R0L2, A0A022R784, A0A022R9B2, A0A022RDH6, A0A022RG84, A0A022RGB3, A0A022RH74, A0A022RHD1, A0A022RJH4, A0A022RRK2, A0A022RRV3, A0A022RT08, A0A022RVB6, A0A022RWZ7, A0A022RYK7, A0A022RZT2, A0A022S054, A0A022S5A8
